A KEGG organism pathway
Organism: Candidatus Parvibacillus calidus (Prokaryotes > Bacteria > Bacteroidota > Parvibacillus)
The steps and any description are KEGG's general ones. This genome's genes are matched to them by orthology.
Only part of this genome's gene assignments is listed here.

Reactions
  Phenylacetyl-CoA => 2-(1,2-Epoxy-1,2-dihydrophenyl)acetyl-CoA. Phenylacetyl-CoA + Oxygen + NADPH + H+ <=> 2-(1,2-Epoxy-1,2-dihydrophenyl)acetyl-CoA + H2O + NADP+ (R09838, EC 1.14.13.149). Catalysed by ring-1,2-phenylacetyl-CoA epoxidase subunit PaaA: paaA (HWD63_12315); ring-1,2-phenylacetyl-CoA epoxidase subunit PaaB: paaB (HWD63_12320); ring-1,2-phenylacetyl-CoA epoxidase subunit PaaC: paaC (HWD63_12325); ring-1,2-phenylacetyl-CoA epoxidase subunit PaaD: paaJ (HWD63_12330).
  2-Oxepin-2(3H)-ylideneacetyl-CoA => 3-Oxo-5,6-dehydrosuberyl-CoA semialdehyde. 2-Oxepin-2(3H)-ylideneacetyl-CoA + H2O <=> 3-Oxo-5,6-dehydrosuberyl-CoA semialdehyde (R09836, EC 3.3.2.12). Catalysed by oxepin-CoA hydrolase / 3-oxo-5,6-dehydrosuberyl-CoA semialdehyde dehydrogenase: paaZ (HWD63_11505).
  3-Oxo-5,6-dehydrosuberyl-CoA semialdehyde => 3-Oxo-5,6-dehydrosuberyl-CoA. 3-Oxo-5,6-dehydrosuberyl-CoA semialdehyde + NADP+ + H2O <=> 3-Oxo-5,6-dehydrosuberyl-CoA + NADPH + H+ (R09820, EC 1.2.1.91). Catalysed by oxepin-CoA hydrolase / 3-oxo-5,6-dehydrosuberyl-CoA semialdehyde dehydrogenase: paaZ.
  Phenylpyruvate <=> L-Phenylalanine. L-Phenylalanine + 2-Oxoglutarate <=> Phenylpyruvate + L-Glutamate (R00694, EC 2.6.1.9). Catalysed by histidinol-phosphate aminotransferase: hisC (HWD63_00845).
  2-Phenylacetamide => Phenylacetic acid. 2-Phenylacetamide + H2O <=> Phenylacetic acid + Ammonia (R02540, EC 3.5.1.4). Catalysed by amidase: HWD63_14505.

The pathway described above: Phenylalanine metabolism - Candidatus Parvibacillus calidus
KEGG pathway pcau00360
Class: Metabolism > Amino acid metabolism
